MapMan bin: Protein homeostasis > ubiquitin-proteasome system > ubiquitin-fold protein conjugation > Cullin-based ubiquitylation complexes > SKP1-CUL1-FBX (SCF) E3 ubiquitin ligase complexes > F-BOX substrate adaptor activities > substrate adaptor (RAE-like)
Species: Trochodendron aralioides
Database: MapMan bin assignment (PLAZA 5.0)
Identifier: 19.2.2.8.1.4.4
Parent bin: Protein homeostasis > ubiquitin-proteasome system > ubiquitin-fold protein conjugation > Cullin-based ubiquitylation complexes > SKP1-CUL1-FBX (SCF) E3 ubiquitin ligase complexes > F-BOX substrate adaptor activities

Genes assigned to this bin (3):
- TAR369G0073
- TAR636G0372
- TAR623G1068
